Clusters of the STRING functional association network
Organism: Pantoea vagans

Cytoskeletal motor activity, and ATPase-coupled ion transmembrane transporter activity: ALV91889.1, fliN, fliM, fliL, ALV91893.1, fliJ, fliI, fliH, fliG, ALV91898.1, fliE
Cytoskeletal motor activity: fliN, fliM, fliI, fliH, fliG, ALV91898.1
Bacterial flagellum protein export, and Bacterial-type flagellum assembly: fliR, fliQ, fliP, flhB, flhA
Bacterial-type flagellum basal body, rod, and Flagellar basal body rod FlgEFG protein C-terminal: flgL, flgJ, flgI, flgH, flgG, flgF, flgE, flgD, flgC, ALV92710.1
Bacterial-type flagellum basal body, rod, and Amidase activity: flgJ, flgG, flgD, flgC, ALV92710.1
Taxis: ALV92203.1, ALV92570.1, cheY, cheB, ALV92573.1, ALV92574.1, ALV92575.1, ALV92576.1, ALV92577.1, ALV92578.1, ALV92579.1, motA, ALV92887.1, ALV92953.1, ALV93094.1, ALV93537.1, ALV93721.1, ALV94055.1
Mixed, incl. RNA polymerase sigma-70, and Bacterial transcription activator, effector binding domain: rpoA, ALV91093.1, ALV91521.1, ALV93523.1, rpoH
Bacterial chemotaxis: ALV92570.1, cheY, cheB, ALV92573.1, ALV92574.1, ALV92575.1, ALV92576.1, ALV92577.1, ALV92578.1, ALV92579.1, motA, ALV92887.1
Mixed, incl. Two component signalling adaptor domain, and Chemotaxis: ALV92570.1, cheB, ALV92573.1, ALV92577.1, ALV92578.1, ALV92579.1, motA
Diguanylate cyclase, and CSS motif domain associated with EAL: ALV90663.1, ALV90695.1, ALV90841.1, ALV90947.1, ALV91021.1, ALV91022.1, ALV91034.1, ALV94280.1, ALV91047.1, ALV91048.1, ALV91049.1, ALV91050.1, ALV91084.1, ALV91253.1, ALV91433.1, rcsC, ALV91672.1, ALV91835.1, ALV91879.1, ALV91901.1, ALV91942.1, ALV92054.1, ALV92148.1, ALV93007.1, ALV93101.1, ALV93249.1, ALV93265.1, ALV93553.1, ALV93965.1
Diguanylate cyclase, and CSS motif domain associated with EAL: ALV90663.1, ALV90695.1, ALV90841.1, ALV91021.1, ALV91022.1, ALV91034.1, ALV91050.1, ALV91084.1, ALV91253.1, rcsC, ALV91672.1, ALV91835.1, ALV91942.1, ALV92054.1, ALV92148.1, ALV93007.1, ALV93101.1, ALV93249.1, ALV93265.1, ALV93553.1, ALV93965.1
Diguanylate cyclase, and Histidine Phosphotransfer domain: ALV90695.1, ALV90841.1, ALV91021.1, ALV91022.1, ALV91034.1, ALV91050.1, ALV91253.1, rcsC, ALV91835.1, ALV92148.1, ALV93007.1, ALV93101.1, ALV93249.1, ALV93265.1, ALV93965.1
Mixed, incl. Motif C-terminal to PAS motifs (likely to contribute to PAS structural domain), and Histidine Phosphotransfer domain: ALV90695.1, ALV91022.1, ALV91034.1, ALV91050.1, ALV91253.1, rcsC, ALV93007.1, ALV93101.1, ALV93249.1, ALV93265.1
Cyclic-guanylate-specific phosphodiesterase activity, and Histidine Phosphotransfer domain: ALV90695.1, ALV91022.1, ALV91034.1, ALV91253.1, ALV93249.1
Two component signalling adaptor domain, and His Kinase A (phosphoacceptor) domain: ALV91050.1, rcsC, ALV93007.1, ALV93101.1, ALV93265.1
Regulation of organelle assembly: ALV91911.1, flhC, flhD, ALV93577.1, ALV93578.1, ALV93579.1
Phosphorelay signal transduction system, and Response to virus: ompR, envZ, ALV91373.1, ALV94297.1, ALV91374.1, ALV91478.1, ALV91479.1, rcsB, rcsD, ALV91651.1, ALV91857.1, pspF, ALV92162.1, pspB, ALV92164.1, pspD, ALV92166.1, ALV92167.1, ALV92168.1, ALV92186.1, ALV92187.1, ALV92188.1, ALV92189.1, ALV92190.1, ALV92397.1, ALV94357.1, ALV92398.1, ALV92399.1, ALV92400.1, phoP, ALV92664.1, ALV93102.1, ALV93191.1, phoR, phoB, ALV93521.1, greA, ALV93635.1, ALV93636.1, ALV93637.1, ALV93668.1, ALV93674.1, ALV93746.1, ALV93747.1, trmL, cpxA, ALV94198.1
Phosphorelay signal transduction system, and Carboxypeptidase: ompR, envZ, ALV91373.1, ALV94297.1, ALV91374.1, ALV91478.1, ALV91479.1, rcsB, rcsD, ALV91651.1, ALV91857.1, ALV92186.1, ALV92187.1, ALV92188.1, ALV92189.1, ALV92190.1, ALV92397.1, ALV94357.1, ALV92398.1, ALV92399.1, ALV92400.1, phoP, ALV92664.1, ALV93102.1, phoR, phoB, ALV93521.1, greA, ALV93635.1, ALV93636.1, ALV93637.1, ALV93746.1, ALV93747.1, trmL, cpxA, ALV94198.1
Phosphorelay signal transduction system, and Regulation of phosphorylation: ompR, envZ, ALV91373.1, ALV94297.1, ALV91374.1, ALV91478.1, ALV91479.1, rcsB, rcsD, ALV91651.1, ALV91857.1, ALV92397.1, ALV94357.1, ALV92398.1, ALV92399.1, ALV92400.1, phoP, ALV92664.1, ALV93102.1, phoR, phoB, ALV93521.1, greA, ALV93635.1, ALV93636.1, ALV93637.1, ALV93746.1, ALV93747.1, trmL, cpxA, ALV94198.1
Two-component regulatory system, and Phosphorelay signal transduction system: ompR, envZ, ALV91373.1, ALV94297.1, ALV91374.1, ALV91478.1, ALV91479.1, rcsB, rcsD, ALV91651.1, ALV91857.1, phoP, ALV92664.1, ALV93102.1, phoR, phoB, ALV93521.1, greA, ALV93635.1, ALV93636.1, ALV93637.1, ALV93746.1, ALV93747.1, trmL, cpxA, ALV94198.1
Two-component regulatory system, and Regulation of phosphorylation: ompR, envZ, ALV91373.1, ALV94297.1, ALV91374.1, ALV91478.1, ALV91479.1, ALV91857.1, phoP, ALV92664.1, ALV93102.1, phoR, phoB, ALV93521.1, ALV93746.1, ALV93747.1, trmL, cpxA, ALV94198.1
Two-component regulatory system, and Protein autophosphorylation: ompR, envZ, ALV91478.1, ALV91479.1, ALV91857.1, phoP, ALV92664.1, ALV93102.1, phoR, phoB, ALV93521.1, ALV93746.1, ALV93747.1
Mixed, incl. OmpR/PhoB-type DNA-binding domain, and Phosphoprotein phosphatase activity: ompR, envZ, phoP, ALV92664.1, phoR, phoB, ALV93521.1
Transcriptional regulatory protein, C terminal, and His Kinase A (phosphoacceptor) domain: ALV91478.1, ALV91479.1, ALV91857.1, ALV93746.1, ALV93747.1
Mixed, incl. Chaperone, and ATP-dependent peptidase activity: queG, ALV94273.1, ALV90865.1, miaA, hfq, ALV90870.1, ALV90871.1, ALV90872.1, ALV94274.1, rnr, rlmB, clpB, grpE, ALV91716.1, ALV91726.1, htpG, lon, clpX, clpP, ALV93267.1, dnaJ, dnaK, hflB, groEL, groES, ibpA, hslU, hslV
Chaperone, and Proteolysis involved in protein catabolic process: clpB, grpE, ALV91716.1, ALV91726.1, htpG, lon, clpX, clpP, ALV93267.1, dnaJ, dnaK, groEL, groES, ibpA, hslU, hslV
HslUV protease complex, and Stress response: clpB, grpE, lon, clpX, clpP, dnaK, groES, ibpA, hslU, hslV
Mixed, incl. Oxidoreductase molybdopterin binding domain, and Respiratory electron transport chain: ALV92397.1, ALV94357.1, ALV92398.1, ALV92399.1, ALV92400.1
Mixed, incl. Metallocarboxypeptidase activity, and Response to acidic pH: ALV92186.1, ALV92187.1, ALV92188.1, ALV92189.1, ALV92190.1
Response to virus, and PAS domain: ALV92162.1, pspB, ALV92164.1, pspD, ALV92166.1, ALV92167.1, ALV92168.1, ALV93674.1
HslUV protease complex, and ATP-dependent protein folding chaperone: grpE, dnaK, groES, hslU, hslV
Mixed, incl. Aldolase/RraA, and Single cache domain 3: ALV91515.1, ALV92617.1, ALV92618.1, ALV92621.1, ALV93698.1, ALV93699.1
Mixed, incl. Helix_turn_helix, mercury resistance, and Heavy-metal-associated domain: ALV94281.1, ALV91051.1, cueR, copA, ALV93132.1, ALV93133.1
Sister chromatid cohesion, and Purine nucleobase transport: ALV94305.1, ALV94324.1, ALV91858.1, ALV92602.1, ALV92603.1
Mixed, incl. Electron transport, and ApbE family: ALV91655.1, ALV91656.1, ALV91657.1, rsxA, rnfB, rnfC, rnfD, rnfG, rnfE, nth, ALV94365.1, ALV92497.1, ALV92499.1, ALV92501.1, ALV92502.1, ALV92503.1, ALV92504.1, rnt, ALV92619.1, ALV92620.1
Electron transport, and ApbE family: ALV91655.1, ALV91656.1, ALV91657.1, rsxA, rnfB, rnfC, rnfD, rnfG, rnfE, nth, ALV94365.1, ALV92619.1, ALV92620.1
Rnf-Nqr subunit, membrane protein, and Electron transport: rsxA, rnfB, rnfC, rnfD, rnfG, rnfE
Mixed, incl. Nitrotoluene metabolic process, and Sulfatase: ALV92501.1, ALV92502.1, ALV92503.1, ALV92504.1, rnt
Mixed, incl. Cold shock, CspA, and Inorganic pyrophosphatase: ALV90650.1, ALV91260.1, cspE-2, pagP, ALV93091.1, ALV93092.1, ALV94394.1
Mixed, incl. Helix-turn-helix XRE-family like proteins, and AMIN domain: ALV90898.1, ALV90899.1, amiC, ALV92797.1, ALV92798.1, ALV92799.1, ALV92800.1, ALV92802.1, ALV93755.1, ALV94057.1, ALV94058.1
